Organism: Vanilla planifolia
Source: MapMan bin assignment (PLAZA 5.0)

Genes assigned to this bin (1):
- HPP92_016104

MapMan bin: Lipid metabolism > lipid trafficking > peroxisomal fatty acid transporter (PXA1)
Identifier: 5.8.4
Parent bin: Lipid metabolism > lipid trafficking
